CTP biosynthesis via de novo pathway in Pseudohaemophilus paraphrohaemolyticus

Class: Pyrimidine metabolism. Proteins placed by automatic annotation (unreviewed entries).

Sub-pathway: UDP from UMP (UMPK route)
Step 1 of 1: UMP kinase (EC 2.7.4.22). Genes: pyrH (DPV92_00180, A0A369ZT86)
  UMP + ATP = UDP + ADP [RHEA:24400]

Sub-pathway: CTP from UDP
Step 2 of 2: CTP synthase (glutamine hydrolyzing) (EC 6.3.4.2). Genes: pyrG (DPV92_05295, A0A369ZSH5)
  UTP + L-glutamine + ATP + H2O = CTP + L-glutamate + ADP + phosphate + 2 H(+) [RHEA:26426]
  L-glutamine + H2O = L-glutamate + NH4(+) [RHEA:15889]
  UTP + NH4(+) + ATP = CTP + ADP + phosphate + 2 H(+) [RHEA:16597]
